Organism: Chroococcidiopsis thermalis PCC 7203. Proteins placed by automatic annotation (unreviewed entries).

Sub-pathway: L-homoserine from L-aspartate
Step 1 of 3: aspartate kinase (EC 2.7.2.4). Genes: Chro_5380 (K9U7D1)
  L-aspartate + ATP = 4-phospho-L-aspartate + ADP [RHEA:23776]
Step 2 of 3: aspartate-semialdehyde dehydrogenase (EC 1.2.1.11). Genes: asd (Chro_1801, K9TWY0)
  L-aspartate 4-semialdehyde + phosphate + NADP(+) = 4-phospho-L-aspartate + NADPH + H(+) [RHEA:24284]
Step 3 of 3: homoserine dehydrogenase (EC 1.1.1.3). Genes: Chro_0974 (K9TVT2)
  L-homoserine + NADP(+) = L-aspartate 4-semialdehyde + NADPH + H(+) [RHEA:15761]

Sub-pathway: L-methionine from L-homocysteine (MetH route)
Step 1 of 1: methionine synthase (EC 2.1.1.13). Genes: Chro_2226 (K9TY09)
  (6S)-5-methyl-5,6,7,8-tetrahydrofolate + L-homocysteine = (6S)-5,6,7,8-tetrahydrofolate + L-methionine [RHEA:11172]

Pathway: L-methionine biosynthesis via de novo pathway (amino-acid biosynthesis) in Chroococcidiopsis thermalis PCC 7203.
